A KEGG organism pathway
Organism: Paenibacillus swuensis (Prokaryotes > Bacteria > Bacilli > Paenibacillus)
Genes are placed on KEGG's reference pathway by orthology. The organism may not use every step.
Only part of this genome's gene assignments is listed here.

[Genes]
  SY83_16285: polynucleotide phosphorylase [K00962; EC 2.7.7.8]
  SY83_13960: Holliday junction resolvase [K01159; EC 3.1.21.10]
  SY83_06830: DNA helicase [K02314; EC 5.6.2.3]
  SY83_14820: DNA primase [K02316; EC 2.7.7.101]
  SY83_21125: DNA polymerase I [K02335; EC 2.7.7.7]
  SY83_21615: DNA polymerase III subunit alpha [K02337; EC 2.7.7.7]
  SY83_05645: hypothetical protein [K02338; EC 2.7.7.7]
  SY83_06690: DNA polymerase III subunit beta [K02338; EC 2.7.7.7]
  SY83_14515: DNA polymerase III subunit delta [K02340; EC 2.7.7.7]
  SY83_06610: ATPase [K02341; EC 2.7.7.7]
  SY83_20590: DNA polymerase III subunit epsilon [K02342; EC 2.7.7.7]
  SY83_05840: DNA polymerase III subunit gamma/tau [K02343; EC 2.7.7.7]
  SY83_06795: single-strand DNA-binding protein [K03111]
  SY83_17515: DNA topoisomerase III [K03169; EC 5.6.2.1]
  SY83_07675: replication initiation and membrane attachment protein [K03346]
  SY83_14710: DNA repair protein SbcC/Rad50 [K03546]
  SY83_14705: DNA repair protein SbcD/Mre11 [K03547]
  SY83_13965: holliday junction DNA helicase RuvA [K03550]
  SY83_13970: ATP-dependent DNA helicase RuvB [K03551; EC 5.6.2.4]
  SY83_16405: recombination protein RecA [K03553]
  SY83_16410: regulatory protein [K03565]
  SY83_14795: DNA repair protein RecO (recombination protein O) [K03584]
  SY83_06680: DNA replication and repair protein RecF [K03629]
  SY83_19175: DNA repair protein RecN (Recombination protein N) [K03631]
  SY83_00990: hypothetical protein [K03654; EC 5.6.2.4]
  SY83_15720: ATP-dependent DNA helicase [K03655; EC 5.6.2.4]
  SY83_08770: ATP-dependent DNA helicase UvrD [K03657; EC 5.6.2.4]
  SY83_11215: ATP-dependent DNA helicase PcrA [K03657; EC 5.6.2.4]
  SY83_19085: helicase [K03657; EC 5.6.2.4]
  SY83_19845: helicase UvrD [K03657; EC 5.6.2.4]
  SY83_21470: helicase [K03657; EC 5.6.2.4]
  polC (SY83_16230): DNA polymerase III PolC [K03763; EC 2.7.7.7]
  SY83_15650: primosomal protein DnaI [K04066; EC 5.6.2.4]
  SY83_05830: recombination protein RecR [K06187]
  SY83_14030: single-stranded-DNA-specific exonuclease [K07462; EC 3.1.-.-]
  SY83_07670: primosomal protein DnaI [K11144]
  SY83_14700: ATP-dependent helicase [K16898; EC 5.6.2.4, 3.1.-.-]
  SY83_14695: ATP-dependent helicase [K16899; EC 5.6.2.4, 3.1.-.-]

This pathway is Homologous recombination - Paenibacillus swuensis.
KEGG pathway pswu03440
Class: Genetic Information Processing > Replication and repair
